A KEGG organism pathway
Organism: Thermus brevis PS18
Genes are placed on KEGG's reference pathway by orthology. The organism may not use every step.
Only part of this genome's gene assignments is listed here.

Reactions
- Sulfate => Adenylyl sulfate. ATP + Sulfate <=> Diphosphate + Adenylyl sulfate (R00529, EC 2.7.7.4). Catalysed by sulfate adenylyltransferase: sat (KQ693_08730).

Name of this pathway: Monobactam biosynthesis - Thermus brevis PS18
KEGG pathway tbf00261
Class: Metabolism > Biosynthesis of other secondary metabolites
